Organism: Eucalyptus grandis
Source: MapMan bin assignment (PLAZA 5.0)

Genes assigned to this bin (2):
- LOC104426787 (60S ribosomal protein L19-1)
- LOC104456732 (60S ribosomal protein L19-1)

MapMan bin: Protein biosynthesis > ribosome biogenesis > large ribosomal subunit (LSU) > LSU proteome > component RPL19
Identifier: 17.1.2.1.20
Parent bin: Protein biosynthesis > ribosome biogenesis > large ribosomal subunit (LSU) > LSU proteome
